Organism: Nocardiopsis composta. Proteins placed by automatic annotation (unreviewed entries).

Sub-pathway: L-serine from 3-phospho-D-glycerate
Step 1 of 3: phosphoglycerate dehydrogenase (EC 1.1.1.95); 2-oxoglutarate reductase (EC 1.1.1.399). Genes: HDA36_002663 (A0A7W8VE53)
  (2R)-3-phosphoglycerate + NAD(+) = 3-phosphooxypyruvate + NADH + H(+) [RHEA:12641]
  (R)-2-hydroxyglutarate + NAD(+) = 2-oxoglutarate + NADH + H(+) [RHEA:49612]
Step 2 of 3: phosphoserine transaminase (EC 2.6.1.52). Genes: serC (HDA36_004332, A0A7W8QPH3)
  O-phospho-L-serine + 2-oxoglutarate = 3-phosphooxypyruvate + L-glutamate [RHEA:14329]
  4-(phosphooxy)-L-threonine + 2-oxoglutarate = (R)-3-hydroxy-2-oxo-4-phosphooxybutanoate + L-glutamate [RHEA:16573]
Step 3 of 3: phosphoserine phosphatase (EC 3.1.3.3). Genes: HDA36_003844 (A0A7W8QNR2)
  O-phospho-D-serine + H2O = D-serine + phosphate [RHEA:24873]
  O-phospho-L-serine + H2O = L-serine + phosphate [RHEA:21208]

Pathway: L-serine biosynthesis (amino-acid biosynthesis) in Nocardiopsis composta.
